A KEGG organism pathway
Organism: Campylobacter sputorum (Prokaryotes > Bacteria > Campylobacterota > Campylobacter)
The steps and any description are KEGG's general ones. This genome's genes are matched to them by orthology.

[Genes]
- fliE (CSF_1176): flagellar proximal rod protein [K02408]
- fliF (CSF_1466): flagellar MS-ring protein [K02409]
- fliG (CSF_1465): flagellar motor switch protein [K02410]
- fliH (CSF_1464): flagellar export apparatus, flagellar assembly protein FliH [K02411]
- fliI (CSF_0314): flagellar export apparatus, flagellum-specific ATP synthase FliI [K02412; EC 7.4.2.8]
- fliK (CSF_0180): flagellar hook-length control protein [K02414]
- fliL (CSF_1164): flagellar basal body-associated protein [K02415]
- fliM (CSF_0556): flagellar motor switch protein [K02416]
- fliN (CSF_0282): flagellar motor switch protein [K02417]
- fliY (CSF_0555): flagellar motor switch protein [K02417]
- fliP (CSF_0758): flagellar export apparatus, flagellar biosynthetic protein FliP [K02419]
- fliQ (CSF_1569): flagellar export apparatus, flagellar basal body protein FliQ [K02420]
- fliR (CSF_0482): flagellar export apparatus, flagellar biosynthetic protein FliR [K02421]
- flhA (CSF_0975): flagellar export apparatus, flagellar biosynthetic protein FlhA [K02400]
- flhB (CSF_0299): flagellar export apparatus, flagellar biosynthetic protein FlhB [K02401]
- flgB (CSF_1174): flagellar proximal rod protein [K02387]
- flgC (CSF_1175): flagellar proximal rod protein [K02388]
- flgD (CSF_0179): flagellar hook assembly protein [K02389]
- flgE (CSF_0178): flagellar hook protein [K02390]
- flgE2 (CSF_1494): flagellar hook protein, epsilonproteobacterial variant [K02390]
- flgG2 (CSF_1371): flagellar basal body rod protein [K02391]
- flgG (CSF_1370): flagellar basal body rod protein [K02392]
- flgH (CSF_1204): flagellar L-ring protein [K02393]
- flgI (CSF_1057): flagellar P-ring protein [K02394]
- CSF_1058: putative flagellar protein FlgJ [K02395]
- flgK (CSF_1061): flagellar hook-associated protein [K02396]
- flgL (CSF_0683): flagellar hook-associated protein [K02397]
- flgP (CSF_1656): LPP20 family lipoprotein [K09860]
- flgQ (CSF_1657): flagellar-associated protein FlgQ [K24346]
- flaA1 (CSF_0104): flagellin [K02406]
- flaA2 (CSF_0201): flagellin [K02406]
- flaC (CSF_0706): flagellar secreted protein [K02406]
- fliD (CSF_1053): flagellar filament cap protein FliD [K02407]
- fliS (CSF_1052): flagellar protein FliS [K02422]
- motA (CSF_0297): flagellar motor protein [K02556]
- motB (CSF_0298): flagellar motor protein [K02557]
- rpoD (CSF_0959): RNA polymerase sigma70 factor [K03086]
- rpoN (CSF_1243): RNA polymerase sigma54 factor [K03092]
- fliA (CSF_0557): RNA polymerase sigma28 factor [K02405]

This pathway is Flagellar assembly - Campylobacter sputorum.
KEGG pathway cspf02040
Class: Cellular Processes > Cell motility
